Pathway: Base excision repair - Paenibacillus kyungheensis
KEGG pathway pka03410
Organism: Paenibacillus kyungheensis (Prokaryotes > Bacteria > Bacilli > Paenibacillus)
Genes are placed on KEGG's reference pathway by orthology. The organism may not use every step.
Only part of this genome's gene assignments is listed here.
Class: Genetic Information Processing > Replication and repair

Base excision repair (BER) is the predominant DNA damage repair pathway for the processing of small base lesions, derived from oxidation and alkylation damages. BER is normally defined as DNA repair initiated by lesion-specific DNA glycosylases and completed by either of the two sub-pathways: short-patch BER where only one nucleotide is replaced and long-patch BER where 2-13 nucleotides are replaced. Each sub-pathway of BER relies on the formation of protein complexes that assemble at the site of the DNA lesion and facilitate repair in a coordinated fashion. This process of complex formation appears to provide an increase in specificity and efficiency to the BER pathway, thereby facilitating the maintenance of genome integrity by preventing the accumulation of highly toxic repair intermediates.

Genes:
* PQ456_16240: exodeoxyribonuclease III [K01142; EC 3.1.11.2]
* PQ456_06035: deoxyribonuclease IV [K01151; EC 3.1.21.2]
* PQ456_16575: DNA-3-methyladenine glycosylase [K01247; EC 3.2.2.21]
* ligA (PQ456_19465): NAD-dependent DNA ligase LigA [K01972; EC 6.5.1.2]
* polA (PQ456_07355): DNA polymerase I [K02335; EC 2.7.7.7]
* mutY (PQ456_02800): A/G-specific adenine glycosylase [K03575; EC 3.2.2.31]
* PQ456_08265: uracil-DNA glycosylase [K03648; EC 3.2.2.27]
* PQ456_15245: uracil-DNA glycosylase [K03648; EC 3.2.2.27]
* PQ456_10425: mismatch-specific DNA-glycosylase [K03649; EC 3.2.2.28]
* PQ456_00435: DNA-3-methyladenine glycosylase [K03652; EC 3.2.2.21]
* recJ (PQ456_16995): single-stranded-DNA-specific exonuclease [K07462; EC 3.1.-.-]
* mutM (PQ456_07360): DNA-formamidopyrimidine glycosylase [K10563; EC 3.2.2.23, 4.2.99.18]
* PQ456_12920: endonuclease VIII [K10563; EC 3.2.2.23, 4.2.99.18]
* nth (PQ456_13775): endonuclease III [K10773; EC 3.2.2.-, 4.2.99.18]
* PQ456_14690: uracil-DNA glycosylase [K21929; EC 3.2.2.27]
